L-homocysteine biosynthesis in Acinetobacter variabilis

Class: Amino-acid biosynthesis. Proteins placed by automatic annotation (unreviewed entries).

Sub-pathway: L-homocysteine from S-adenosyl-L-homocysteine
Step 1 of 1: adenosylhomocysteinase (EC 3.13.2.1). Genes: ahcY (F969_02694, N8VFM5)
  S-adenosyl-L-homocysteine + H2O = L-homocysteine + adenosine [RHEA:21708]
